Organism: Bucco capensis. Proteins placed by automatic annotation (unreviewed entries).

Sub-pathway: phosphatidylglycerol from CDP-diacylglycerol
Step 1 of 2: CDP-diacylglycerol--glycerol-3-phosphate 1-phosphatidyltransferase (EC 2.7.8.5). Genes: Pgs1 (BUCCAP_R00258, A0A7K9HRE4)
  a CDP-1,2-diacyl-sn-glycerol + sn-glycerol 3-phosphate = a 1,2-diacyl-sn-glycero-3-phospho-(1'-sn-glycero-3'-phosphate) + CMP + H(+) [RHEA:12593]

Pathway: phosphatidylglycerol biosynthesis (phospholipid metabolism) in Bucco capensis.
